Adipocytokine signaling pathway - Nothoprocta perdicaria (Chilean tinamou)
KEGG pathway npd04920
Organism: Nothoprocta perdicaria (Chilean tinamou) (Eukaryotes > Animals > Birds > Palaeognathae)
Derived from the reference map by orthology, which does not show that the pathway is active here.
Class: Organismal Systems > Endocrine system

Increased adipocyte volume and number are positively correlated with leptin production, and negatively correlated with production of adiponectin. Leptin is an important regulator of energy intake and metabolic rate primarily by acting at hypothalamic nuclei. Leptin exerts its anorectic effects by modulating the levels of neuropeptides such as NPY, AGRP, and alpha-MSH. This leptin action is through the JAK kinase, STAT3 phosphorylation, and nuclear transcriptional effect. Adiponectin lowers plasma glucose and FFAs. These effects are partly accounted for by adiponectin-induced AMPK activation, which in turn stimulates skeletal muscle fatty acid oxidation and glucose uptake. Furthermore, activation of AMPK by adiponectin suppresses endogenous glucose production, concomitantly with inhibition of PEPCK and G6Pase expression. The proinflammatory cytokine TNFalpha has been implicated as a link between obesity and insulin resistance. TNFalpha interferes with early steps of insulin signaling. Several data have shown that TNFalpha inhibits IRS1 tyrosine phosphorylation by promoting its serine phosphorylation. Among the serine/threonine kinases activated by TNFalpha, JNK, mTOR and IKK have been shown to be involved in this phosphorylation.

Interactions and regulation (reference wiring, genes placed by orthology)
* TNFRSF1A activates TRADD.
* TRADD activates TRAF2.
* TRAF2 indirectly activates MTOR, MAPK10/MAPK9/MAPK8 and CHUK/IKBKB.
* MTOR inhibits IRS1/IRS4/IRS2.
* CHUK/IKBKB phosphorylates NFKBIA/NFKBIE.
* CHUK/IKBKB inhibits IRS1/IRS4/IRS2 by phosphorylation.
* MAPK10/MAPK9/MAPK8 inhibits IRS1/IRS4/IRS2 by phosphorylation.
* TNFRSF1B activates TRAF2.
* NFKB1 dissociates from NFKBIA/NFKBIE.
* NFKB1 induces expression of SOCS3.
* SOCS3 inhibits IRS1/IRS4/IRS2, LEPR and JAK2.
* LEPR activates JAK2.
* LEPR indirectly activates PPARA and STK11.
* JAK2 activates STAT3 and PTPN11/112957413 [PTPN11] by phosphorylation.
* STAT3 induces expression of SOCS3, POMC and CPT1A.
* STAT3 represses expression of PPARGC1A, AGRP and NPY.
* CPT1A is linked to ACSL1 group (ACSL1, ACSL4, ACSL3, ACSL6, ACSL5, ACSBG1, ACSBG2) via Acyl-CoA.
* ACSL1 group is linked to Fatty acid (relation type not given).
* PPARA induces expression of CPT1A.
* PPARA is linked to Long-chain fatty acid (relation type not given).
* STK11 activates PRKAA2 group (PRKAA2, PRKAA1, PRKAB1, PRKAB2, PRKAG3, PRKAG1, PRKAG2) by phosphorylation.
* PRKAA2 group indirectly activates SLC2A1.
* PRKAA2 group indirectly inhibits PCK1 and G6PC2/G6PC3/G6PC1.
* PRKAA2 group inhibits ACACB by phosphorylation.
* ACACB is linked to CPT1A via Malonyl-CoA.
* PRKCQ activates CHUK/IKBKB and MAPK10/MAPK9/MAPK8.
* PRKCQ is linked to Diacylglycerol (relation type not given).
* AKT3/AKT1/AKT2 is linked to N-Acylsphingosine (relation type not given).
* CD36 is linked to Fatty acid (relation type not given).
* ADIPOQ activates ADIPOR2/ADIPOR1.
* ADIPOR2/ADIPOR1 indirectly activates PPARA.
* ADIPOR2/ADIPOR1 binds APPL1.
* Calcium cation activates CAMKK2.
* CAMKK2 activates PRKAA2 group by phosphorylation.
* RXRA/RXRG/112958555 [RXRB] is linked to 9-cis-Retinoic acid (relation type not given).

Genes
* G6PC2 (112943740): glucose-6-phosphatase 2 isoform X1 [K01084; EC 3.1.3.9]
* G6PC3 (112949039): glucose-6-phosphatase 3 [K01084; EC 3.1.3.9]
* G6PC1 (112951815): glucose-6-phosphatase [K01084; EC 3.1.3.9]
* PCK1 (112949472): phosphoenolpyruvate carboxykinase, cytosolic [GTP] [K01596; EC 4.1.1.32]
* ACSL1 (112942605): long-chain-fatty-acid--CoA ligase 1 isoform X1 [K01897; EC 6.2.1.3]
* ACSL4 (112944555): long-chain-fatty-acid--CoA ligase 4 isoform X1 [K01897; EC 6.2.1.3]
* ACSL3 (112947903): long-chain-fatty-acid--CoA ligase 3 [K01897; EC 6.2.1.3]
* ACSL6 (112953087): long-chain-fatty-acid--CoA ligase 6 [K01897; EC 6.2.1.3]
* ACSL5 (112956990): long-chain-fatty-acid--CoA ligase 5 [K01897; EC 6.2.1.3]
* ACACB (112945200): acetyl-CoA carboxylase 2 [K01946; EC 6.4.1.2, 6.3.4.14, 2.1.3.15]
* NFKB1 (112957315): nuclear factor NF-kappa-B p105 subunit isoform X1 [K02580]
* TNFRSF1A (112956891): tumor necrosis factor receptor superfamily member 1A [K03158]
* TRADD (112950558): tumor necrosis factor receptor type 1-associated DEATH domain protein [K03171]
* TRAF2 (112956027): TNF receptor-associated factor 2 isoform X1 [K03173; EC 2.3.2.27]
* MAPK10 (112948967): mitogen-activated protein kinase 10 isoform X1 [K04440; EC 2.7.11.24]
* MAPK9 (112954523): mitogen-activated protein kinase 9 isoform X1 [K04440; EC 2.7.11.24]
* MAPK8 (112956827): mitogen-activated protein kinase 8 isoform X1 [K04440; EC 2.7.11.24]
* JAK2 (112947576): tyrosine-protein kinase JAK2 [K04447; EC 2.7.10.2]
* AKT3 (112948774): RAC-gamma serine/threonine-protein kinase [K04456; EC 2.7.11.1]
* AKT1 (112955351): RAC-alpha serine/threonine-protein kinase [K04456; EC 2.7.11.1]
* AKT2 (112955491): RAC-beta serine/threonine-protein kinase [K04456; EC 2.7.11.1]
* CHUK (112948431): inhibitor of nuclear factor kappa-B kinase subunit alpha [K04467; EC 2.7.11.10]
* STAT3 (112951799): signal transducer and activator of transcription 3 isoform X1 [K04692]
* SOCS3 (112945338): suppressor of cytokine signaling 3 [K04696]
* NFKBIA (112958044): NF-kappa-B inhibitor alpha [K04734]
* LEPR (112945522): leptin receptor isoform X1 [K05062]
* TNFRSF1B (112959641): tumor necrosis factor receptor superfamily member 1B [K05141]
* POMC (112948766): pro-opiomelanocortin [K05228]
* AGRP (112943284): agouti related protein [K05231]
* NPY (112942409): neuropeptide Y [K05232]
* NFKBIE (112957535): NF-kappa-B inhibitor epsilon [K05872]
* CD36 (112958383): platelet glycoprotein 4 [K06259]
* IRS4 (112944527): insulin receptor substrate 4 [K07187]
* IRS2 (112945131): insulin receptor substrate 2 isoform X1 [K07187]
* PRKAA2 (112943469): 5'-AMP-activated protein kinase catalytic subunit alpha-2 [K07198; EC 2.7.11.31]
* PRKAA1 (112946009): 5'-AMP-activated protein kinase catalytic subunit alpha-1 [K07198; EC 2.7.11.31]
* PRKAB1 (112946045): 5'-AMP-activated protein kinase subunit beta-1 [K07199]
* PRKAB2 (112951178): 5'-AMP-activated protein kinase subunit beta-2 isoform X1 [K07199]
* PRKAG3 (112943480): 5'-AMP-activated protein kinase subunit gamma-3 isoform X1 [K07200]
* PRKAG1 (112950296): 5'-AMP-activated protein kinase subunit gamma-1 [K07200]
* PRKAG2 (112958102): 5'-AMP-activated protein kinase subunit gamma-2 [K07200]
* PPARGC1A (112945936): peroxisome proliferator-activated receptor gamma coactivator 1-alpha isoform X1 [K07202]
* MTOR (112959567): serine/threonine-protein kinase mTOR isoform X1 [K07203; EC 2.7.11.1]
* IKBKB (112953853): inhibitor of nuclear factor kappa-B kinase subunit beta [K07209; EC 2.7.11.10]
* PTPN11 (112945166): tyrosine-protein phosphatase non-receptor type 11 [K07293; EC 3.1.3.48]
* 112957413: tyrosine-protein phosphatase non-receptor type 11-like [K07293; EC 3.1.3.48]
* PPARA (112956873): peroxisome proliferator-activated receptor alpha isoform X1 [K07294]
* ADIPOQ (112946779): adiponectin [K07296]
* ADIPOR2 (112958320): adiponectin receptor protein 2 [K07297]
* ADIPOR1 (112959182): adiponectin receptor protein 1 [K07297]
* STK11 (112946923): serine/threonine-protein kinase STK11 [K07298; EC 2.7.11.1]
* SLC2A1 (112959626): MFS transporter, SP family, solute carrier family 2 (facilitated glucose transporter), member 1 [K07299]
* CAMKK2 (112945817): calcium/calmodulin-dependent protein kinase kinase 2 [K07359; EC 2.7.11.17]
* RXRA (112955986): retinoic acid receptor RXR-alpha [K08524]
* 112958555: retinoic acid receptor RXR-beta-like [K08525]
* RXRG (112951221): retinoic acid receptor RXR-gamma [K08526]
* APPL1 (112944092): DCC-interacting protein 13-alpha isoform X1 [K08733]
* CPT1A (112948819): carnitine O-palmitoyltransferase 1, liver isoform isoform X1 [K08765; EC 2.3.1.21]
* ACSBG1 (112946704): long-chain-fatty-acid--CoA ligase ACSBG1 isoform X1 [K15013; EC 6.2.1.3]
* ACSBG2 (112949110): long-chain-fatty-acid--CoA ligase ACSBG2 isoform X1 [K15013; EC 6.2.1.3]
* IRS1 (112947867): insulin receptor substrate 1 [K16172]
* PRKCQ (112958559): protein kinase C theta type [K18052; EC 2.7.11.13]
